A KEGG organism pathway
Organism: Desulfosporosinus orientis (Prokaryotes > Bacteria > Clostridia > Desulfosporosinus)
Derived from the reference map by orthology, which does not show that the pathway is active here.

Reactions:
* D-Mannose => D-Mannose 6-phosphate. ATP + D-Mannose <=> ADP + D-Mannose 6-phosphate (R01326, EC 2.7.1.1). Catalysed by hexokinase: Desor_4530.
* D-Fructose => D-Fructose 6-phosphate. ATP + D-Fructose <=> ADP + D-Fructose 6-phosphate (R00760, EC 2.7.1.1). Catalysed by hexokinase: Desor_4530.
* D-Fructose 6-phosphate => D-Fructose 1,6-bisphosphate. ATP + D-Fructose 6-phosphate <=> ADP + D-Fructose 1,6-bisphosphate (R00756, EC 2.7.1.11). Catalysed by 6-phosphofructokinase 1: Desor_3357; ATP-dependent phosphofructokinase / diphosphate-dependent phosphofructokinase: Desor_0732.
* D-Fructose 1,6-bisphosphate => D-Fructose 6-phosphate. D-Fructose 1,6-bisphosphate + H2O <=> D-Fructose 6-phosphate + Orthophosphate (R00762, EC 3.1.3.11). Catalysed by fructose-1,6-bisphosphatase II: Desor_5541.
* D-Fructose 6-phosphate <=> D-Fructose 1,6-bisphosphate. Diphosphate + D-Fructose 6-phosphate <=> Orthophosphate + D-Fructose 1,6-bisphosphate (R00764, EC 2.7.1.90). Catalysed by ATP-dependent phosphofructokinase / diphosphate-dependent phosphofructokinase: Desor_0732.
* D-Fructose 1,6-bisphosphate <=> D-Glyceraldehyde 3-phosphate. D-Fructose 1,6-bisphosphate <=> Glycerone phosphate + D-Glyceraldehyde 3-phosphate (R01068, EC 4.1.2.13). Catalysed by fructose-bisphosphate aldolase, class II: Desor_5543.
* D-Glyceraldehyde 3-phosphate <=> Glycerone phosphate (R01015, EC 5.3.1.1). Catalysed by triosephosphate isomerase (TIM): Desor_5459.
* D-Fructose 1-phosphate <=> Glycerone phosphate + D-Glyceraldehyde (R02568, EC 4.1.2.13). Catalysed by fructose-bisphosphate aldolase, class II: Desor_5543.
* D-Sorbitol <=> D-Fructose. D-Sorbitol + NAD+ <=> D-Fructose + NADH + H+ (R00875, EC 1.1.1.14). Catalysed by L-iditol 2-dehydrogenase: Desor_2887.
* L-Fuculose 1-phosphate => (S)-Lactaldehyde + Glycerone phosphate. L-Fuculose 1-phosphate <=> Glycerone phosphate + (S)-Lactaldehyde (R02262, EC 4.1.2.17). Catalysed by L-fuculose-phosphate aldolase: Desor_1710.
* D-Allose 6-phosphate <=> D-Allulose 6-phosphate (R09030, EC 5.3.1.6). Catalysed by ribose 5-phosphate isomerase B: Desor_5533.

This pathway is Fructose and mannose metabolism - Desulfosporosinus orientis.
KEGG pathway dor00051
Class: Metabolism > Carbohydrate metabolism
